TRNA-queuosine biosynthesis in Canicola haemoglobinophilus

Class: tRNA modification. Proteins placed by automatic annotation (unreviewed entries).

Member: preQ1 synthase (EC 1.7.1.13). Genes: queF (NCTC1659_01896, A0A1V4AY82)
  7-aminomethyl-7-carbaguanine + 2 NADP(+) = 7-cyano-7-carbaguanine + 2 NADPH + 3 H(+) [RHEA:13409]
Member: tRNA-guanosine(34) preQ1 transglycosylase (EC 2.4.2.29). Genes: tgt (NCTC1659_02236, A0A1V4AZU9)
  7-aminomethyl-7-carbaguanine + guanosine(34) in tRNA = 7-aminomethyl-7-carbaguanosine(34) in tRNA + guanine [RHEA:24104]
Member: S-adenosylmethionine:tRNA ribosyltransferase-isomerase (EC 2.4.99.17). Genes: queA (NCTC1659_02235, A0A1V4AZT2)
  7-aminomethyl-7-carbaguanosine(34) in tRNA + S-adenosyl-L-methionine = epoxyqueuosine(34) in tRNA + adenine + L-methionine + 2 H(+) [RHEA:32155]
Member: epoxyqueuosine reductase (EC 1.17.99.6). Genes: queH (NCTC1659_00142, A0A377HR57)
  epoxyqueuosine(34) in tRNA + AH2 = queuosine(34) in tRNA + A + H2O [RHEA:32159]
